Target: Ube2r2
Organism: Rattus norvegicus (translated from human by orthology)
Identifier: A0A8J8Y4N8

Regulation collected from pathway and interaction resources:
- Csnk2a1 (Casein kinase II subunit alpha) activates Ube2r2 [HPRD, HPRD-phos, PhosphoNetworks, PhosphoPoint, PhosphoSite, SIGNOR, iPTMnet, phosphoELM; PMID 12037680, 18669648]
- Csnk2a2 activates Ube2r2 [HPRD, HPRD-phos, PhosphoPoint, PhosphoSite, SIGNOR, iPTMnet, phosphoELM; PMID 12037680, 18669648]
- A0A0G2JSI8 regulates transcription of Ube2r2 [HTRIdb; PMID 20610535]
- Foxp3 regulates transcription of Ube2r2 [HTRIdb; PMID 20554955]
- Binding partners, no direction known: A6HJF3 [HuRI, IntAct; PMID 25416956, 32296183]; Btrc [HINT, HPRD; PMID 12037680, 33961781, 35839629]; Ubc [HINT, Lit-BM-17; PMID 27044868, 34642328, 34942047, 38326650, 38382526, 21900206]